Organism: Mesobaculum littorinae. Proteins placed by automatic annotation (unreviewed entries).

Sub-pathway: CDP-diacylglycerol from sn-glycerol 3-phosphate
Step 3 of 3: phosphatidate cytidylyltransferase (EC 2.7.7.41). Genes: EKE94_02300 (A0A438ALM3)
  a 1,2-diacyl-sn-glycero-3-phosphate + CTP + H(+) = a CDP-1,2-diacyl-sn-glycerol + diphosphate [RHEA:16229]

Pathway: CDP-diacylglycerol biosynthesis (phospholipid metabolism) in Mesobaculum littorinae.
